Pathway: Zeatin biosynthesis - Salvia splendens (scarlet sage)
KEGG pathway sspl00908
Organism: Salvia splendens (scarlet sage) (Eukaryotes > Plants > Eudicots > Mint family)
Derived from the reference map by orthology, which does not show that the pathway is active here.
Class: Metabolism > Metabolism of terpenoids and polyketides

Zeatin is a member of the cytokinin family, a class of phytohormones involved in various processes of growth and development in plants. Most abundant cytokinins are adenine-type, where the N6 position of adenine is substituted with an isoprenoid, such as in zeatin, or an aromatic side chain, such as in kinetin. Zeatin can be synthesized in two different pathways: the tRNA pathway and the AMP pathway. In the tRNA pathway zeatin is a recycled product of isopentenylated tRNAs. In the AMP pathway zeatin is synthesized from an isopentenyl donor, dimethylallyl diphosphate (DMAPP), and AMP, ADP, or ATP by isopentenyltransferases. After synthesis cytokinins can be glucosylated.

## Reactions
- Dimethylallyl diphosphate + tRNA => tRNA containing 6-isopentenyladenosine. Dimethylallyl diphosphate + tRNA adenine <=> Diphosphate + tRNA containing 6-isopentenyladenosine (R01122, EC 2.5.1.75). Catalysed by tRNA dimethylallyltransferase: 121742448, 121743211, 121769038, 121772525.
- UDP-glucose + cis-Zeatin => O-beta-D-Glucopyranosyl-cis-zeatin + UDP. UDP-glucose + cis-Zeatin <=> UDP + O-beta-D-Glucopyranosyl-cis-zeatin (R07260, EC 2.4.1.215). Catalysed by cis-zeatin O-glucosyltransferase: 121746691, 121747565, 121749041, 121750245, 121750710, 121784040, 121790127, 121793724, 121794064, 121796637, 121799106, 121799129, 121801401, 121801410.
- Dimethylallyl diphosphate + AMP => N6-(delta2-Isopentenyl)-adenosine 5'-monophosphate. Dimethylallyl diphosphate + AMP <=> Diphosphate + N6-(delta2-Isopentenyl)-adenosine 5'-monophosphate (R04038, EC 2.5.1.27). Catalysed by adenylate dimethylallyltransferase (cytokinin synthase): 121747341, 121751251, 121764038, 121767394, 121767930, 121791723, 121793788, 121799605, 121800333, 121802290.
- N6-(delta2-Isopentenyl)-adenosine 5'-monophosphate => trans-Zeatin riboside monophosphate. N6-(delta2-Isopentenyl)-adenosine 5'-monophosphate + [Reduced NADPH---hemoprotein reductase] + Oxygen <=> trans-Zeatin riboside monophosphate + [Oxidized NADPH---hemoprotein reductase] + H2O (R08055). Catalysed by cytokinin trans-hydroxylase: 121772748, 121773834.
- Dihydrozeatin + UDP-glucose => UDP + Dihydrozeatin-O-glucoside. Dihydrozeatin + UDP-glucose <=> Dihydrozeatin-O-glucoside + UDP (R08076, EC 2.4.1.-). Catalysed by UDP-glucosyltransferase 73C: 121763502, 121797360, 121800793.
- N6-(Delta2-Isopentenyl)-adenine => 3-Methyl-2-butenal + Adenine. N6-(Delta2-Isopentenyl)-adenine + H2O + Acceptor <=> Adenine + 3-Methyl-2-butenal + Reduced acceptor (R05708, EC 1.5.99.12). Catalysed by cytokinin dehydrogenase: 121747090, 121755660, 121759611, 121770987, 121780259, 121781802, 121791537, 121793782, 121795177, 121797074, 121798787, 121800394, 121801132, 121806581.
- Dimethylallyl diphosphate + ATP => Isopentenyladenosine-5'-triphosphate. Dimethylallyl diphosphate + ATP <=> Isopentenyladenosine-5'-triphosphate + Diphosphate (R08051, EC 2.5.1.112). Catalysed by adenylate dimethylallyltransferase (cytokinin synthase): 121747341, 121751251, 121764038, 121767394, 121767930, 121791723, 121793788, 121799605, 121800333, 121802290.
- Isopentenyladenosine-5'-triphosphate => trans-Zeatin riboside triphosphate. Isopentenyladenosine-5'-triphosphate + [Reduced NADPH---hemoprotein reductase] + Oxygen <=> trans-Zeatin riboside triphosphate + [Oxidized NADPH---hemoprotein reductase] + H2O (R08053). Catalysed by cytokinin trans-hydroxylase: 121772748, 121773834.
- Isopentenyladenosine-5'-diphosphate => trans-Zeatin riboside diphosphate. Isopentenyladenosine-5'-diphosphate + [Reduced NADPH---hemoprotein reductase] + Oxygen <=> trans-Zeatin riboside diphosphate + [Oxidized NADPH---hemoprotein reductase] + H2O (R08054). Catalysed by cytokinin trans-hydroxylase: 121772748, 121773834.
- Dimethylallyl diphosphate + ADP => Isopentenyladenosine-5'-diphosphate. Dimethylallyl diphosphate + ADP <=> Isopentenyladenosine-5'-diphosphate + Diphosphate (R08052, EC 2.5.1.112). Catalysed by adenylate dimethylallyltransferase (cytokinin synthase): 121747341, 121751251, 121764038, 121767394, 121767930, 121791723, 121793788, 121799605, 121800333, 121802290.
